Metabolic network seed_Seed192222_1 of Campylobacter jejuni subsp. jejuni serotype O:2 (strain ATCC 700819 / NCTC 11168): one group of reactions.

- 4-methyl-trans-hex-2-enoyl-ACP:NAD+ oxidoreductase (A-specific) (rxn05433): NADH + 4-methyl-trans-hex-2-enoyl-ACP => NAD(+) + 4-methyl-hexanoyl-ACP [cytoplasm]. Genes: peg.1319
- 6-methyl-trans-oct-2-enoyl-ACP:NAD+ oxidoreductase (A-specific) (rxn05434): NADH + 6-methyl-trans-oct-2-enoyl-ACP => NAD(+) + 6-methyl-octanoyl-ACP [cytoplasm]. Genes: peg.1319
- 8-methyl-trans-dec-2-enoyl-ACP:NAD+ oxidoreductase (A-specific) (rxn05435): NADH + 8-methyl-trans-dec-2-enoyl-ACP => NAD(+) + 8-methyl-decanoyl-ACP [cytoplasm]. Genes: peg.1319
- 10-methyl-trans-dodec-2-enoyl-ACP:NAD+ oxidoreductase (A-specific) (rxn05436): NADH + 10-methyl-trans-dodec-2-enoyl-ACP => NAD(+) + 10-methyl-dodecanoyl-ACP [cytoplasm]. Genes: peg.1319
- 12-methyl-trans-tetra-dec-2-enoyl-ACP:NAD+ oxidoreductase (A-specific) (rxn05437): NADH + 12-methyl-trans-tetra-dec-2-enoyl-ACP => NAD(+) + 12-methyl-tetra-decanoyl-ACP [cytoplasm]. Genes: peg.1319
- 14-methyl-trans-hexa-dec-2-enoyl-ACP:NAD+ oxidoreductase (A-specific) (rxn05438): NADH + 14-methyl-trans-hexa-dec-2-enoyl-ACP => NAD(+) + 14-methyl-hexa-decanoyl-ACP [cytoplasm]. Genes: peg.1319
- 5-methyl-trans-hex-2-enoyl-ACP:NAD+ oxidoreductase (A-specific) (rxn05439): NADH + 5-methyl-trans-hex-2-enoyl-ACP => NAD(+) + 5-methyl-hexanoyl-ACP [cytoplasm]. Genes: peg.1319
- 7-methyl-trans-oct-2-enoyl-ACP:NAD+ oxidoreductase (A-specific) (rxn05440): NADH + 7-methyl-trans-oct-2-enoyl-ACP => NAD(+) + 7-methyl-octanoyl-ACP [cytoplasm]. Genes: peg.1319
- 9-methyl-trans-dec-2-enoyl-ACP:NAD+ oxidoreductase (A-specific) (rxn05441): NADH + 9-methyl-trans-dec-2-enoyl-ACP => NAD(+) + 9-methyl-decanoyl-ACP [cytoplasm]. Genes: peg.1319
- 11-methyl-trans-dodec-2-enoyl-ACP:NAD+ oxidoreductase (A-specific) (rxn05442): NADH + 11-methyl-trans-dodec-2-enoyl-ACP => NAD(+) + 11-methyl-dodecanoyl-ACP [cytoplasm]. Genes: peg.1319
- 13-methyl-trans-tetra-dec-2-enoyl-ACP:NAD+ oxidoreductase (A-specific) (rxn05443): NADH + 13-methyl-trans-tetra-dec-2-enoyl-ACP => NAD(+) + 13-methyl-tetra-decanoyl-ACP [cytoplasm]. Genes: peg.1319
- 15-methyl-trans-hexa-dec-2-enoyl-ACP:NAD+ oxidoreductase (A-specific) (rxn05444): NADH + 15-methyl-trans-hexa-dec-2-enoyl-ACP => NAD(+) + 15-methyl-hexa-decanoyl-ACP [cytoplasm]. Genes: peg.1319
- 4-methyl-trans-pent-2-enoyl-ACP:NAD+ oxidoreductase (A-specific) (rxn05445): NADH + 4-methyl-trans-pent-2-enoyl-ACP => NAD(+) + 4-methyl-pentanoyl-ACP [cytoplasm]. Genes: peg.1319
- 6-methyl-trans-hept-2-enoyl-ACP:NAD+ oxidoreductase (A-specific) (rxn05446): NADH + 6-methyl-trans-hept-2-enoyl-ACP => NAD(+) + 6-methyl-heptanoyl-ACP [cytoplasm]. Genes: peg.1319
- 8-methyl-trans-non-2-enoyl-ACP:NAD+ oxidoreductase (A-specific) (rxn05447): NADH + 8-methyl-trans-non-2-enoyl-ACP => NAD(+) + 8-methyl-nonanoyl-ACP [cytoplasm]. Genes: peg.1319
- 10-methyl-trans-undec-2-enoyl-ACP:NAD+ oxidoreductase (A-specific) (rxn05448): NADH + 10-methyl-trans-undec-2-enoyl-ACP => NAD(+) + 10-methyl-undecanoyl-ACP [cytoplasm]. Genes: peg.1319
- 12-methyl-trans-tridec-2-enoyl-ACP:NAD+ oxidoreductase (A-specific) (rxn05449): NADH + 12-methyl-trans-tridec-2-enoyl-ACP => NAD(+) + 12-methyl-tridecanoyl-ACP [cytoplasm]. Genes: peg.1319
- 14-methyl-trans-pentadec-2-enoyl-ACP:NAD+ oxidoreductase (A-specific) (rxn05450): NADH + 14-methyl-trans-pentadec-2-enoyl-ACP => NAD(+) + 14-methyl-pentadecanoyl-ACP [cytoplasm]. Genes: peg.1319
- trans-Octodec-2-enoyl-ACP:NAD+ oxidoreductase (A-specific) (rxn05464): NADH + trans-Octodec-2-enoyl-ACP => NAD(+) + Octodecanoyl-ACP [cytoplasm]. Genes: peg.1319
- Prephenate:NAD+ oxidoreductase(decarboxylating) (rxn01268): NAD(+) + prephenate => NADH + CO2 + 3-(4-hydroxyphenyl)pyruvate [cytoplasm]
- Butyryl-[acyl-carrier protein]:malonyl-CoA C-acyltransferase(decarboxylating, oxoacyl- and enoyl-reducing) (rxn05322): NADH + trans-but-2-enoyl-[acp] => NAD(+) + Butyryl-ACP [cytoplasm]. Genes: peg.1319
- Dodecanoyl-[acyl-carrier protein]:malonyl-CoA C-acyltransferase(decarboxylating, oxoacyl- and enoyl-reducing) (rxn05324): NADH + trans-Dodec-2-enoyl-[acp] => NAD(+) + Dodecanoyl-ACP [cytoplasm]. Genes: peg.1319
- Hexanoyl-[acyl-carrier protein]:malonyl-CoA C-acyltransferase(decarboxylating, oxoacyl- and enoyl-reducing) (rxn05326): NADH + (2E)-Hexenoyl-[acp] => NAD(+) + Hexanoyl-ACP [cytoplasm]. Genes: peg.1319
- Octanoyl-[acyl-carrier protein]:malonyl-CoA C-acyltransferase(decarboxylating, oxoacyl- and enoyl-reducing) (rxn05325): NADH + (2E)-Octenoyl-[acp] => NAD(+) + Octanoyl-ACP [cytoplasm]. Genes: peg.1319
- Decanoyl-[acyl-carrier protein]:malonyl-CoA C-acyltransferase(decarboxylating, oxoacyl- and enoyl-reducing) (rxn05327): NADH + trans-Dec-2-enoyl-[acp] => NAD(+) + Decanoyl-ACP [cytoplasm]. Genes: peg.1319
- Tetradecanoyl-[acyl-carrier protein]:malonyl-CoA C-acyltransferase(decarboxylating, oxoacyl- and enoyl-reducing) (rxn05323): NADH + (2E)-Tetradecenoyl-[acp] => NAD(+) + myristoyl-[acyl-carrier protein] [cytoplasm]. Genes: peg.1319
- Hexadecanoyl-[acyl-carrier protein]:malonyl-CoA C-acyltransferase(decarboxylating, oxoacyl- and enoyl-reducing) (rxn05328): NADH + trans-Hexadec-2-enoyl-[acp] => NAD(+) + palmitoyl-[acyl-carrier protein] [cytoplasm]. Genes: peg.1319
- UDP-N-acetylmuramate:NADP+ oxidoreductase (rxn02285): NADPH + H(+) + UDP-N-acetyl-3-O-(1-carboxyvinyl)-alpha-D-glucosamine => UDP-N-acetyl-alpha-D-muramate + NADP(+) [cytoplasm]. Genes: peg.1581
- coproporphyrinogen-III:S-adenosyl-L-methionine oxidoreductase(decarboxylating) (rxn04704): 2 5'-deoxyadenosine + 2 CO2 + protoporphyrinogen IX + 2 L-methionine <=> 2 S-adenosyl-L-methionine + coproporphyrinogen III [cytoplasm]. Genes: peg.920
- Succinate:(acceptor) oxidoreductase (rxn00288): FADH2 + 2 H(+) + fumarate <=> FAD + succinate [cytoplasm]. Genes: (peg.377 and peg.378) or (peg.405 and peg.406)
- protoporphyrinogen-IX:oxygen oxidoreductase (rxn02304): 2 Protoporphyrin + 6 H2O <=> 2 protoporphyrinogen IX + 3 O2 [cytoplasm]
- (S)-dihydroorotate:quinone oxidoreductase (rxn08335): ubiquinone-8 + (S)-dihydroorotate => ubiquinol-8 + orotate [cytoplasm]. Genes: peg.743
- fumarate reductase complex (i.e. FRD, involved in anaerobic respiration, repressed in aerobic respiration) (rxn09272): ubiquinol-8 + fumarate <=> ubiquinone-8 + succinate [cytoplasm]. Genes: (peg.377 and peg.378) or (peg.405 and peg.406)
- dihydroorotic acid (menaquinone-8) (rxn08336): (S)-dihydroorotate + menaquinone-8 => menaquinol-8 + orotate [cytoplasm]. Genes: peg.743
- fumarate reductase (rxn08527): menaquinol-8 + fumarate <=> menaquinone-8 + succinate [cytoplasm]. Genes: (peg.377 and peg.378) or (peg.405 and peg.406)
- Coproporphyrinogen:oxygen oxidoreductase(decarboxylating) (rxn02303): 2 CO2 + protoporphyrinogen IX + 2 H2O <=> 2 H(+) + O2 + coproporphyrinogen III [cytoplasm]. Genes: peg.541
- (S)-dihydroorotate:fumarate oxidoreductase (rxn01360): (S)-dihydroorotate + O2 => orotate + H2O2 [cytoplasm]. Genes: peg.743
- fumarate reductase (rxn08528): 2-demethylmenaquinone-8 + succinate <=> 2-demethylmenaquinol-8 + fumarate [cytoplasm]. Genes: (peg.377 and peg.378) or (peg.405 and peg.406)

Group: Oxidoreductases: acting on the CH-CH group of donors (EC 1.3)
